Lipoprotein biosynthesis (N-acyl transfer) in Chthonomonas calidirosea T49

Class: Protein modification. Proteins placed by automatic annotation (unreviewed entries).

Member: apolipoprotein N-acyltransferase (EC 2.3.1.269). Genes: lnt (CCALI_00034, S0ES61)
  N-terminal S-1,2-diacyl-sn-glyceryl-L-cysteinyl-[lipoprotein] + a glycerophospholipid = N-acyl-S-1,2-diacyl-sn-glyceryl-L-cysteinyl-[lipoprotein] + a 2-acyl-sn-glycero-3-phospholipid + H(+) [RHEA:48228]
